One subsystem of Photobacterium_phosphoreum_MAG_03_testmultiplegenomes (TheMEMOLab/SalmonMicrobialGenomeAtlas_SMGA), a genome-scale metabolic model of Photobacterium phosphoreum: 24 reactions and 22 genes.
The model file names no subsystems; reactions are grouped by the subsystem or pathway that their identifiers have in BiGG, VMH, KEGG or MetaCyc, so a group may be only a fragment of its pathway.

reaction | equation | compartment | EC | gene rule | PMID
5 aminolevulinate hydro lyase adding 5 aminolevulinate and cyclizing porphobilinogen forming | 2 5-Amino-4-oxopentanoate → 2 H2O + H+ + Porphobilinogen | cytosol | 4.2.1.24 | Photobacterium_phosphoreum_MAG_03__testmultiplegenomes.RAST.CDS.4311 or Photobacterium_phosphoreum_MAG_03__testmultiplegenomes.RAST.CDS.1229 | -
porphobilinogen 4 2 carboxyethyl 3 carboxymethylpyrrol 2 ylmethyltransferase hydrolysing | H2O + 4 Porphobilinogen → 4 Ammonium + Hydroxymethylbilane | cytosol | 2.5.1.61, 4.3.1.8 | Photobacterium_phosphoreum_MAG_03__testmultiplegenomes.RAST.CDS.1237 or Photobacterium_phosphoreum_MAG_03__testmultiplegenomes.RAST.CDS.560 | -
Hydroxymethylbilane hydro lyasecyclizing | Hydroxymethylbilane ⇌ H2O + Uroporphyrinogen III | cytosol | 4.2.1.75 | Photobacterium_phosphoreum_MAG_03__testmultiplegenomes.RAST.CDS.559 or Photobacterium_phosphoreum_MAG_03__testmultiplegenomes.RAST.CDS.432 or Photobacterium_phosphoreum_MAG_03__testmultiplegenomes.RAST.CDS.1236 | -
Uroporphyrinogen III carboxy lyase | 4 H+ + Uroporphyrinogen III → 4 CO2 + Coproporphyrinogen III | cytosol | 4.1.1.37 | Photobacterium_phosphoreum_MAG_03__testmultiplegenomes.RAST.CDS.1807 | -
Coproporphyrinogen oxygen oxidoreductasedecarboxylating | 2 H+ + O2 + Coproporphyrinogen III → 2 H2O + 2 CO2 + Protoporphyrinogen IX | cytosol | 1.3.3.3 | Photobacterium_phosphoreum_MAG_03__testmultiplegenomes.RAST.CDS.1940 | -
coproporphyrinogen III S adenosyl L methionine oxidoreductasedecarboxylating | 2 S-Adenosyl-L-methionine + Coproporphyrinogen III → 2 CO2 + 2 L-Methionine + Protoporphyrinogen IX + 2 5'-Deoxyadenosine | cytosol | 1.3.98.3, 1.3.99.22 | Photobacterium_phosphoreum_MAG_03__testmultiplegenomes.RAST.CDS.1262 | -
ATP cobIalamin Co beta adenosyltransferase | ATP + Cob(I)alamin → Inorganic triphosphate + Adenosylcobalamin | cytosol | 2.5.1.17 | (Photobacterium_phosphoreum_MAG_03__testmultiplegenomes.RAST.CDS.1886 or Photobacterium_phosphoreum_MAG_03__testmultiplegenomes.RAST.CDS.684) or Photobacterium_phosphoreum_MAG_03__testmultiplegenomes.RAST.CDS.2086 | -
S 4 Amino 5 oxopentanoate 4 5 aminomutase | 5-Amino-4-oxopentanoate ⇌ L-Glutamate 1-semialdehyde | cytosol | 5.4.3.8 | Photobacterium_phosphoreum_MAG_03__testmultiplegenomes.RAST.CDS.4567 | -
S Adenosyl L methionine uroporphyrin III C methyltransferase | 2 H+ + Siroheme ⇌ Fe2+ + Sirohydrochlorin | cytosol | 4.99.1.4 | Photobacterium_phosphoreum_MAG_03__testmultiplegenomes.RAST.CDS.2300 or Photobacterium_phosphoreum_MAG_03__testmultiplegenomes.RAST.CDS.1418 | -
protoheme ferro lyase protoporphyrin forming | Fe2+ + Protoporphyrin ⇌ 2 H+ + Protoheme | cytosol | 4.99.1.1 | Photobacterium_phosphoreum_MAG_03__testmultiplegenomes.RAST.CDS.3392 | -
protoheme IX farnesyltransferase | H2O + Protoheme + Farnesyl diphosphate → H+ + Diphosphate + Heme O | cytosol | 2.5.1.- | Photobacterium_phosphoreum_MAG_03__testmultiplegenomes.RAST.CDS.1574 or Photobacterium_phosphoreum_MAG_03__testmultiplegenomes.RAST.CDS.4912 | -
S Adenosyl L methionine uroporphyrin III C methyltransferase | NAD+ + Dihydrosirohydrochlorin ⇌ 2 H+ + NADH + Sirohydrochlorin | cytosol | 1.3.1.76 | Photobacterium_phosphoreum_MAG_03__testmultiplegenomes.RAST.CDS.2300 or Photobacterium_phosphoreum_MAG_03__testmultiplegenomes.RAST.CDS.1418 | -
Nicotinate nucleotide dimethylbenzimidazole phospho D ribosyltransferase | Nicotinate D-ribonucleotide + 5,6-Dimethylbenzimidazole → H+ + Nicotinate + N1-(5-Phospho-alpha-D-ribosyl)-5,6-dimethylbenzimidazole | cytosol | 2.4.2.21 | unknown gene | -
R04594 | H2O + N1-(5-Phospho-alpha-D-ribosyl)-5,6-dimethylbenzimidazole → Phosphate + N1-(alpha-D-ribosyl)-5,6-dimethylbenzimidazole | cytosol | 3.1.3.73 | unknown gene | -
R05223 | N1-(alpha-D-ribosyl)-5,6-dimethylbenzimidazole + Adenosine-GDP-cobinamide → H+ + GMP + Adenosylcobalamin | cytosol | 2.7.8.26 | unknown gene | -
Uroporphyrinogen I carboxy lyase | 4 H+ + Uroporphyrinogen I(8-) → 4 CO2 + Coproporphyrinogen I | cytosol | 4.1.1.37 | Photobacterium_phosphoreum_MAG_03__testmultiplegenomes.RAST.CDS.1807 | -
ATP cobIyrinic acid a c diamide Cobeta adenosyltransferase | ATP + H+ + Cob(I)yrinate a,c diamide → Inorganic triphosphate + Adenosyl cobyrinate diamide | cytosol | 2.5.1.17 | (Photobacterium_phosphoreum_MAG_03__testmultiplegenomes.RAST.CDS.1886 or Photobacterium_phosphoreum_MAG_03__testmultiplegenomes.RAST.CDS.684) or Photobacterium_phosphoreum_MAG_03__testmultiplegenomes.RAST.CDS.2086 | -
R05225 | 4 ATP + 4 H2O + 4 L-Glutamine + Adenosyl cobyrinate diamide → 4 H+ + 4 ADP + 4 Phosphate + 4 L-Glutamate + Adenosyl-cobyric acid | cytosol | 6.3.5.10 | Photobacterium_phosphoreum_MAG_03__testmultiplegenomes.RAST.CDS.2639 | -
adenosylcobyric acid R 1 aminopropan 2 yl phosphate ligase | ATP + Adenosyl-cobyric acid + D-1-Aminopropan-2-ol O-phosphate → H+ + ADP + Phosphate + Adenosyl cobinamide phosphate | cytosol | 6.3.1.10 | Photobacterium_phosphoreum_MAG_03__testmultiplegenomes.RAST.CDS.4574 | -
R05222 | GTP + Adenosyl cobinamide phosphate → H+ + Diphosphate + Adenosine-GDP-cobinamide | cytosol | 2.7.7.62 | unknown gene | -
adenosylcobyric acid R 1 aminopropan 2 ol ligase ADP forming | ATP + Adenosyl-cobyric acid + 1-Aminopropan-2-ol → H+ + ADP + Phosphate + Adenosyl cobinamide | cytosol | 6.3.1.10 | Photobacterium_phosphoreum_MAG_03__testmultiplegenomes.RAST.CDS.4574 | -
R05221 | ATP + Adenosyl cobinamide → H+ + ADP + Adenosyl cobinamide phosphate | cytosol | 2.7.1.156 | Photobacterium_phosphoreum_MAG_03__testmultiplegenomes.RAST.CDS.3611 | -
R06558 | GTP + Adenosyl cobinamide → H+ + GDP + Adenosyl cobinamide phosphate | cytosol | 2.7.1.156 | Photobacterium_phosphoreum_MAG_03__testmultiplegenomes.RAST.CDS.3611 | -
ATP cobinamide Cobeta adenosyltransferase | ATP + H+ + Cobinamide → Inorganic triphosphate + Adenosyl cobinamide | cytosol | 2.5.1.17 | (Photobacterium_phosphoreum_MAG_03__testmultiplegenomes.RAST.CDS.1886 or Photobacterium_phosphoreum_MAG_03__testmultiplegenomes.RAST.CDS.684) or Photobacterium_phosphoreum_MAG_03__testmultiplegenomes.RAST.CDS.2086 | -

Genes: Photobacterium_phosphoreum_MAG_03__testmultiplegenomes.RAST.CDS.4311, Photobacterium_phosphoreum_MAG_03__testmultiplegenomes.RAST.CDS.1229, Photobacterium_phosphoreum_MAG_03__testmultiplegenomes.RAST.CDS.1237, Photobacterium_phosphoreum_MAG_03__testmultiplegenomes.RAST.CDS.560, Photobacterium_phosphoreum_MAG_03__testmultiplegenomes.RAST.CDS.3392, Photobacterium_phosphoreum_MAG_03__testmultiplegenomes.RAST.CDS.1886, Photobacterium_phosphoreum_MAG_03__testmultiplegenomes.RAST.CDS.684, Photobacterium_phosphoreum_MAG_03__testmultiplegenomes.RAST.CDS.2086, Photobacterium_phosphoreum_MAG_03__testmultiplegenomes.RAST.CDS.4567, Photobacterium_phosphoreum_MAG_03__testmultiplegenomes.RAST.CDS.2300, Photobacterium_phosphoreum_MAG_03__testmultiplegenomes.RAST.CDS.1418, Photobacterium_phosphoreum_MAG_03__testmultiplegenomes.RAST.CDS.559, Photobacterium_phosphoreum_MAG_03__testmultiplegenomes.RAST.CDS.432, Photobacterium_phosphoreum_MAG_03__testmultiplegenomes.RAST.CDS.1236, Photobacterium_phosphoreum_MAG_03__testmultiplegenomes.RAST.CDS.1807, Photobacterium_phosphoreum_MAG_03__testmultiplegenomes.RAST.CDS.1940, Photobacterium_phosphoreum_MAG_03__testmultiplegenomes.RAST.CDS.3611, Photobacterium_phosphoreum_MAG_03__testmultiplegenomes.RAST.CDS.2639, Photobacterium_phosphoreum_MAG_03__testmultiplegenomes.RAST.CDS.4574, Photobacterium_phosphoreum_MAG_03__testmultiplegenomes.RAST.CDS.1262, Photobacterium_phosphoreum_MAG_03__testmultiplegenomes.RAST.CDS.1574, Photobacterium_phosphoreum_MAG_03__testmultiplegenomes.RAST.CDS.4912

Subsystem: Porphyrin and chlorophyll metabolism